Organism: Affinirhizobium straminoryzae. Proteins placed by automatic annotation (unreviewed entries).

Sub-pathway: L-tryptophan from chorismate
Step 1 of 5: anthranilate synthase (EC 4.1.3.27). Genes: FNA46_07425 (A0A549TDF8)
  chorismate + L-glutamine = anthranilate + pyruvate + L-glutamate + H(+) [RHEA:21732]
Step 2 of 5: anthranilate phosphoribosyltransferase (EC 2.4.2.18). Genes: trpD (FNA46_03360, A0A549TGK7)
  N-(5-phospho-beta-D-ribosyl)anthranilate + diphosphate = 5-phospho-alpha-D-ribose 1-diphosphate + anthranilate [RHEA:11768]
Step 3 of 5: phosphoribosylanthranilate isomerase (EC 5.3.1.24). Genes: trpF (FNA46_11040, A0A549TAT2)
  N-(5-phospho-beta-D-ribosyl)anthranilate = 1-(2-carboxyphenylamino)-1-deoxy-D-ribulose 5-phosphate [RHEA:21540]
Step 4 of 5: indole-3-glycerol-phosphate synthase (EC 4.1.1.48). Genes: trpC (FNA46_03365, A0A549TGN7)
  1-(2-carboxyphenylamino)-1-deoxy-D-ribulose 5-phosphate + H(+) = (1S,2R)-1-C-(indol-3-yl)glycerol 3-phosphate + CO2 + H2O [RHEA:23476]
Step 5 of 5: tryptophan synthase (EC 4.2.1.20). Genes: trpA (FNA46_11030, A0A549TAR3), trpB (FNA46_11035, A0A549TAR9)
  (1S,2R)-1-C-(indol-3-yl)glycerol 3-phosphate + L-serine = D-glyceraldehyde 3-phosphate + L-tryptophan + H2O [RHEA:10532]

Pathway: L-tryptophan biosynthesis (amino-acid biosynthesis) in Affinirhizobium straminoryzae.
